Borreliella burgdorferi 217_5
=============================

Carbohydrate-active enzymes of this genome, by CAZy family (locus or protein name [GenBank protein]).
Taxonomy ID: 139
Lineage: cellular organisms; Bacteria; Pseudomonadati; Spirochaetota; Spirochaetia; Spirochaetales; Borreliaceae; Borreliella
Glycoside Hydrolases (GH) in 7 proteins; GlycosylTransferases (GT) in 8 proteins; Carbohydrate Esterases (CE) in 1 proteins; Carbohydrate-Binding Modules (CBM) in 3 proteins

GH3
  QIA07_03055 [WNY61252.1]
  QIA07_00010 [WNY60690.1]
GH23
  QIA07_01260 [WNY60923.1]
GH63
  QIA07_01815 [WNY61031.1]
GH77
  QIA07_00780 (MalQ) [WNY60835.1]
GH170
  QIA07_04270 [WNY61506.1]
GHnc
  QIA07_02575 [WNY61166.1]
GT2
  QIA07_02795 [WNY61207.1]
  QIA07_00920 [WNY60861.1]
GT4
  QIA07_02200 [WNY61099.1]
GT28
  QIA07_03810 (MurG) [WNY61388.1]
GT51
  QIA07_03635 [WNY61357.1]
GT119
  QIA07_03570 (RodA) [WNY61345.1]
  QIA07_01475 (FtsW) [WNY61477.1]
GTnc
  QIA07_03295 [WNY61296.1]
CE9
  QIA07_00705 (NagA) [WNY60821.1]
CBM50
  QIA07_03785 [WNY61383.1]
CBM50+CBM50
  QIA07_01275 [WNY60926.1]
CBM50+CBM50+CBM50+CBM50+CBM50
  QIA07_03085 [WNY61257.1]